A KEGG organism pathway
Organism: Fructilactobacillus myrtifloralis (Prokaryotes > Bacteria > Bacilli > Fructilactobacillus)
Projected from a reference pathway through KEGG orthologs, so not all of it need apply to this organism.

## Reaction sequence 1
(1) Acetyl-CoA <=> Acetyl phosphate. Acetyl-CoA + Orthophosphate <=> CoA + Acetyl phosphate (R00230, EC 2.3.1.8). Catalysed by phosphate acetyltransferase: pta (M3M35_06715).
(2) Acetyl phosphate <=> Acetate. ATP + Acetate <=> ADP + Acetyl phosphate (R00315, EC 2.7.2.1). Catalysed by acetate kinase: M3M35_00595.

## Further reactions
- Phosphoenolpyruvate => Pyruvate. ATP + Pyruvate <=> ADP + Phosphoenolpyruvate (R00200, EC 2.7.1.40). Catalysed by pyruvate kinase: pyk (M3M35_01590).
- Pyruvate => Acetyl phosphate. Pyruvate + Orthophosphate + Oxygen <=> Acetyl phosphate + Hydrogen peroxide + CO2 (R00207, EC 1.2.3.3). Catalysed by pyruvate oxidase: spxB (M3M35_04925).
- Acetyl-CoA => Acetoacetyl-CoA. 2 Acetyl-CoA <=> CoA + Acetoacetyl-CoA (R00238, EC 2.3.1.9). Catalysed by acetyl-CoA C-acetyltransferase: M3M35_04495.
- (S)-Malate <=> Pyruvate. (S)-Malate + NAD+ <=> Pyruvate + CO2 + NADH + H+ (R00214, EC 1.1.1.38). Catalysed by malate dehydrogenase (oxaloacetate-decarboxylating): M3M35_04765.
- Acetyl-CoA => Malonyl-CoA. ATP + Acetyl-CoA + HCO3- <=> ADP + Orthophosphate + Malonyl-CoA (R00742, EC 6.4.1.2). Catalysed by acetyl-CoA carboxylase, biotin carboxylase subunit: M3M35_05610; acetyl-CoA carboxylase carboxyl transferase subunit alpha: M3M35_05620; acetyl-CoA carboxylase carboxyl transferase subunit beta: M3M35_05615; acetyl-CoA carboxylase biotin carboxyl carrier protein: M3M35_05600.
- Pyruvate <=> (R)-Lactate. (R)-Lactate + Quinone <=> Pyruvate + Hydroquinone (R11591, EC 1.1.5.12). Catalysed by D-lactate dehydrogenase (quinone): dld (M3M35_07035).
- (R)-Lactate <=> Pyruvate. (R)-Lactate + NAD+ <=> Pyruvate + NADH + H+ (R00704, EC 1.1.1.28). Catalysed by D-lactate dehydrogenase (quinone): dld; D-lactate dehydrogenase: M3M35_03420.
- Phosphoenolpyruvate => Pyruvate. Nucleoside triphosphate + Pyruvate <=> NDP + Phosphoenolpyruvate (R02320, EC 2.7.1.40). Catalysed by pyruvate kinase: pyk.
- (S)-Malate <=> Fumarate. (S)-Malate <=> Fumarate + H2O (R01082, EC 4.2.1.2). Catalysed by fumarate hydratase, class II: M3M35_05555.
- (S)-Malate => (S)-Lactate. (S)-Malate <=> (S)-Lactate + CO2 (R11074, EC 4.1.1.101). Catalysed by malolactic enzyme: M3M35_04185.
- (S)-Lactate <=> Pyruvate. (S)-Lactate + NAD+ <=> Pyruvate + NADH + H+ (R00703, EC 1.1.1.27). Catalysed by L-lactate dehydrogenase: M3M35_03210.
- Acetaldehyde <=> Acetyl-CoA. Acetaldehyde + CoA + NAD+ <=> Acetyl-CoA + NADH + H+ (R00228, EC 1.2.1.10). Catalysed by acetaldehyde dehydrogenase / alcohol dehydrogenase: adhE (M3M35_05700).
- Ethanol <=> Acetaldehyde. Ethanol + NAD+ <=> Acetaldehyde + NADH + H+ (R00754, EC 1.1.1.1). Catalysed by acetaldehyde dehydrogenase / alcohol dehydrogenase: adhE; alcohol dehydrogenase, propanol-preferring: adhP (M3M35_05695).
- Methylglyoxal <=> (S)-Lactaldehyde. (S)-Lactaldehyde + NADP+ <=> Methylglyoxal + NADPH + H+ (R02260, EC 1.1.1.283). Catalysed by methylglyoxal/glyoxal reductase: M3M35_05515.

## Compounds on the reference map, across all species
Pyruvate; Acetyl-CoA; Acetate; Oxaloacetate; Succinate; Formate; Thiamin diphosphate; Phosphoenolpyruvate; Malonyl-CoA; Acetaldehyde; Fumarate; (S)-Malate; (S)-Lactate; Acetyl phosphate; (R)-Lactate; Acetoacetyl-CoA; (S)-Lactaldehyde; Ethanol; Methylglyoxal; (R)-Lactaldehyde; (R)-2-Hydroxybutane-1,2,4-tricarboxylate; (R)-2-Ethylmalate; alpha-Isopropylmalate; Acetylenedicarboxylate; (R)-S-Lactoylglutathione; 2-Hydroxyethylenedicarboxylate; 2-(alpha-Hydroxyethyl)thiamine diphosphate; Acetyl adenylate; 2-Propylmalate; Enzyme N6-(lipoyl)lysine; Enzyme N6-(dihydrolipoyl)lysine; [Dihydrolipoyllysine-residue acetyltransferase] S-acetyldihydrolipoyllysine

The pathway described above: Pyruvate metabolism - Fructilactobacillus myrtifloralis
KEGG pathway fmt00620
Class: Metabolism > Carbohydrate metabolism

## Modules complete in this genome
- Phosphate acetyltransferase-acetate kinase pathway, acetyl-CoA => acetate (M00579)

## Related pathways
- Glycolysis / Gluconeogenesis; Fatty acid biosynthesis; Alanine, aspartate and glutamate metabolism; Glycine, serine and threonine metabolism; Valine, leucine and isoleucine biosynthesis; Lysine biosynthesis; Glyoxylate and dicarboxylate metabolism; Propanoate metabolism; Butanoate metabolism; Nicotinate and nicotinamide metabolism
